Transport reactions in Pongo abelii (part 14 of 20)
Subsystem of 9601 (GEMsforTrophicLevels), a genome-scale metabolic model of Pongo abelii. It holds 4114 reactions and 588 genes.

2769. Vesicular Transport (r1301), EC 3.1.1.13
   oleate [lysosome] => oleate [endoplasmic reticulum]
   Evidence: PMID 11023036, 12739169, 12856180, 12883891, 1554704, 18021224, 4553030, 793184, 8725559, 8781017

2770. Vesicular Transport (r1303), EC 3.1.1.13
   palmitolate [lysosome] => palmitolate [endoplasmic reticulum]
   Evidence: PMID 11023036, 12739169, 12856180, 12883891, 1554704, 18021224, 4553030, 793184, 8725559, 8781017

2771. Vesicular Transport (r1364)
   linolenate [lysosome] => linolenate [endoplasmic reticulum]
   Evidence: PMID 11023036, 12739169, 12856180, 12883891, 1554704, 18021224, 4553030, 793184, 8725559, 8781017

2772. Vesicular Transport (r1367)
   dihomo-gamma-linolenate [lysosome] => dihomo-gamma-linolenate [endoplasmic reticulum]
   Evidence: PMID 11023036, 12739169, 12856180, 12883891, 1554704, 18021224, 4553030, 793184, 8725559, 8781017

2773. Free Diffusion (r1421), EC 4.2.1.1
   formaldehyde [extracellular] <=> formaldehyde [cytosol]
   Evidence: PMID 10938543, 11493685, 12713833, 12747791, 14640555, 17259996, 17504134, 17826101, 7011879, 7672338

2774. HMR_8532
   formaldehyde [cytosol] <=> formaldehyde [mitochondria]

2775. HMR 3867 (HMR_3867)
   formaldehyde [cytosol] <=> formaldehyde [peroxisome]

2776. HMR_8531
   formaldehyde [cytosol] <=> formaldehyde [lysosome]

2777. Facilitated Diffusion (r1423), EC 4.2.1.1
   Pi [cytosol] => Pi [extracellular]
   Evidence: PMID 10938543, 11493685, 12713833, 12747791, 14640555, 17259996, 17504134, 17826101, 7011879, 7672338

2778. Active Transport (r1441), EC 3.4.19.9
   thioredoxin [cytosol] => thioredoxin [mitochondria]
   Evidence: PMID 12930836, 16288981, 911815

2779. Postulated Transport Reaction (r1468), EC 2.3.1.86
   palmitoleoyl-CoA [cytosol] <=> palmitoleoyl-CoA [mitochondria]

2780. ATP-Binding Cassette (ABC) Tcdb:3.A.1.211.1 (r1526), EC 1.3.1.27
   ATP [cytosol] + H2O [cytosol] + Gm4-Pool [cytosol] => ADP [cytosol] + H+ [cytosol] + Pi [cytosol] + Gm4-Pool [extracellular]
   Genes: ABCA1
   Evidence: PMID 16858612

2781. Utilized Transport (r2537)
   gamma-linolenoyl-CoA [cytosol] <=> gamma-linolenoyl-CoA [endoplasmic reticulum]
   Evidence: PMID 10049700, 10574970, 11389679, 11557028, 11564694, 12824232, 12930836, 14574404, 16288981, 911815

2782. Utilized Transport (r2538)
   dihomo-gamma-linolenoyl-CoA [cytosol] <=> dihomo-gamma-linolenoyl-CoA [endoplasmic reticulum]
   Evidence: PMID 10049700, 10574970, 11389679, 11557028, 11564694, 12824232, 12930836, 14574404, 16288981, 911815

2783. Phosphate Transport In/Out via Na+ Symporter (PIt8)
   1.5 Na+ [extracellular] + Pi [extracellular] <=> 1.5 Na+ [cytosol] + Pi [cytosol]
   Genes: SLC20A1 or SLC20A2
   Evidence: PMID 12759754

2784. Transport of Acetylcarnitine from Peroxisomes to Cytosol (C2tcx)
   O-acetylcarnitine [peroxisome] <=> O-acetylcarnitine [cytosol]
   Genes: SLC25A20

2785. O-Acetylcarnintine Transport into Mitochondria via Diffusion (ACRNtm), EC 3.1.3.2
   O-acetylcarnitine [cytosol] <=> O-acetylcarnitine [mitochondria]
   Genes: SLC25A20
   Evidence: PMID 14598172, 977593

2786. Transport of O-Acetylcarnitine (ACRNte)
   Na+ [cytosol] + O-acetylcarnitine [cytosol] <=> Na+ [extracellular] + O-acetylcarnitine [extracellular]
   Genes: SLC22A5

2787. Transport of Acetyl Carnitine (ACRNtr)
   O-acetylcarnitine [extracellular] <=> O-acetylcarnitine [cytosol]

2788. Transport of Dimethylnonanoylcarnitine from Peroxisomes to Cytosol (C9BRxtc)
   4,8-dimethylnonanoylcarnitine [peroxisome] <=> 4,8-dimethylnonanoylcarnitine [cytosol]
   Genes: SLC25A20

2789. Transport of Docosapentenoylcoa into Peroxisomes. (DCSPTN1COAtxc)
   (4Z,7Z,10Z,13Z,16Z)-docosapentaenoyl-CoA [cytosol] + ATP [cytosol] + H2O [cytosol] => (4Z,7Z,10Z,13Z,16Z)-docosapentaenoyl-CoA [peroxisome] + ADP [cytosol] + H+ [cytosol] + Pi [cytosol]
   Genes: ABCD2 and ABCD1
   Evidence: PMID 18854420

2790. Transport of 13-Docosenoylcoa into Peroxisomes (DOCO13ECOAtxc)
   ATP [cytosol] + H2O [cytosol] + 13-Docosenoyl Coenzyme A [cytosol] => ADP [cytosol] + H+ [cytosol] + Pi [cytosol] + 13-Docosenoyl Coenzyme A [peroxisome]
   Genes: ABCD2 and ABCD1
   Evidence: PMID 18854420

2791. Transport of Behenoylcoa into Peroxisomes (DOCOSCOAtxc)
   ATP [cytosol] + docosanoyl-CoA [cytosol] + H2O [cytosol] => ADP [cytosol] + docosanoyl-CoA [peroxisome] + H+ [cytosol] + Pi [cytosol]
   Genes: ABCD2 and ABCD1
   Evidence: PMID 18854420

2792. Transport of Nervonylcoa into Peroxisomes (NRVNCCOAtxc)
   (15Z)-tetracosenoyl-CoA [cytosol] + ATP [cytosol] + H2O [cytosol] => (15Z)-tetracosenoyl-CoA [peroxisome] + ADP [cytosol] + H+ [cytosol] + Pi [cytosol]
   Genes: ABCD2 and ABCD1
   Evidence: PMID 18854420

2793. Transport of Phytanoylcoa from Cytosol to Peroxisomes. (SCP21cx)
   ATP [cytosol] + H2O [cytosol] + phytanoyl-CoA [cytosol] => ADP [cytosol] + H+ [cytosol] + phytanoyl-CoA [peroxisome] + Pi [cytosol]
   Genes: ABCD3
   Evidence: PMID 11356164

2794. Transport of Stearidonylcoa into Peroxisomes. (STRDNCCOAtxc)
   (6Z,9Z,12Z,15Z)-octadecatetraenoyl-CoA [cytosol] + ATP [cytosol] + H2O [cytosol] => ADP [cytosol] + H+ [cytosol] + Pi [cytosol] + (6Z,9Z,12Z,15Z)-octadecatetraenoyl-CoA [peroxisome]
   Genes: ABCD1

2795. Transport of Alanylalanine by the Apical Pept1 Amino Acid Transporters (ALAALAPEPT1tc)
   H+ [extracellular] + D-alanyl-D-alanine [extracellular] => H+ [cytosol] + D-alanyl-D-alanine [cytosol]
   Genes: SLC15A1
   Evidence: PMID 7858848, 14965252, 14977407, 10330047

2796. Transport of L-Carnosine by the Apical Pept1 Amino Acid Transporters (CARPEPT1tc)
   H+ [extracellular] + carnosine [extracellular] => carnosine [cytosol] + H+ [cytosol]
   Genes: SLC15A1
   Evidence: PMID 7858848, 14965252, 14977407, 10330047

2797. Transport of Carnosine (CARNtr)
   carnosine [extracellular] <=> carnosine [cytosol]

2798. Transport of L-Carnosine by Hpt3 Or Hpt4 Peptide Transporter (CARhPTtc)
   carnosine [lysosome] => carnosine [cytosol]
   Genes: SLC15A3 or SLC15A4
   Evidence: PMID 16289537, 12905028, 17681807

2799. Transport of Glycyl-Glycine by the Apical Pept1 Amino Acid Transporters (GLYGLYPEPT1tc)
   Glycyl-Glycine [extracellular] => Glycyl-Glycine [cytosol]
   Genes: SLC15A1
   Evidence: PMID 7858848, 14965252, 14977407, 10330047

2800. Transport of Glycylphenylalanine by the Apical Pept1 Amino Acid Transporters (GLYPHEPEPT1tc)
   H+ [extracellular] + Glycyl-Phenylalanine [extracellular] => H+ [cytosol] + Glycyl-Phenylalanine [cytosol]
   Genes: SLC15A1
   Evidence: PMID 7858848, 14965252, 14977407, 10330047

2801. Transport of Glycylsarcosine by the Apical Pept1 Amino Acid Transporters (GLYSARPEPT1tc)
   H+ [extracellular] + Glycylsarcosine [extracellular] => H+ [cytosol] + Glycylsarcosine [cytosol]
   Genes: SLC15A1
   Evidence: PMID 7858848, 14965252, 14977407, 10330047

2802. Transport of L-Histidine by Hpt3 Or Hpt4 Peptide Transporters (HIShPTtc)
   H+ [lysosome] + histidine [lysosome] => H+ [cytosol] + histidine [cytosol]
   Genes: SLC15A3 or SLC15A4
   Evidence: PMID 16289537, 12905028, 17681807

2803. Transport of 5-HPETE into the Enterocytes (HPETFABP1tc)
   2 5(S)-HPETE [cytosol] <=> 2 5(S)-HPETE [endoplasmic reticulum]
   Genes: FABP1
   Evidence: PMID 9555061, 9054409, 9082452

2804. Transport of Leucylglycine by the Apical Pept1 Amino Acid Transporters (LEUGLYPEPT1tc)
   H+ [extracellular] + Leucyl-Glycine [extracellular] => H+ [cytosol] + Leucyl-Glycine [cytosol]
   Genes: SLC15A1
   Evidence: PMID 7858848, 14965252, 14977407, 10330047

2805. Efflux of Alpha-Tocopherol into the Lyphatics in Chylomicrons (VITEtl)
   alpha-tocopherol [cytosol] + ATP [cytosol] + H2O [cytosol] => ADP [cytosol] + alpha-tocopherol [extracellular] + H+ [cytosol] + Pi [cytosol]
   Genes: ABCA1
   Evidence: PMID 15213020, 17320165

2806. Transport of 3Aib_D into Mitochondria (3AIB_Dtm)
   D-3-amino-isobutanoate [cytosol] <=> D-3-amino-isobutanoate [mitochondria]

2807. Diffusion of S-Adenosyl-L-Homocysteine (AHCYStd)
   SAH [mitochondria] <=> SAH [cytosol]
   Evidence: PMID 8283303

2808. Transport of Q10 (Coqe)
   ubiquinone [extracellular] <=> ubiquinone [cytosol]

2809. Transport of dATP into Mitochondria (DATPtm)
   dATP [cytosol] => dATP [mitochondria]
   Evidence: PMID 16816105, 17403938

2810. Transport of dCTP into Mitochondria (DCTPtm)
   dCTP [cytosol] => dCTP [mitochondria]
   Evidence: PMID 16816105, 17403938

2811. Transport of dGTP into Mitochondria (DGTPtm)
   dGTP [cytosol] => dGTP [mitochondria]
   Evidence: PMID 16816105, 17403938

2812. Transport of Dihydroxyacetone Phosphate into Cytosol (DHAPtc)
   DHAP [mitochondria] => DHAP [cytosol]

2813. HMR_4393
   DHAP [cytosol] <=> DHAP [peroxisome]
   Evidence: PMID 17045662

2814. Transport of Dihydroxyacetone Phosphate (DHAPtr)
   DHAP [extracellular] <=> DHAP [cytosol]

2815. Transport of dTTP into Mitochondria (DTTPtm)
   dTTP [cytosol] => dTTP [mitochondria]
   Evidence: PMID 16816105, 17403938

2816. Acid Phosphatase (FMN), Extracellular (FMNALKPle)
   H2O + FMN => Pi + riboflavin  (extracellular)
   Genes: ALPP

2817. HMR_6505
   riboflavin [cytosol] <=> riboflavin [extracellular]

2818. HMR_8730
   ATP [cytosol] + H2O [cytosol] + riboflavin [extracellular] => ADP [cytosol] + H+ [cytosol] + Pi [cytosol] + riboflavin [cytosol]
   Genes: SLC52A3

2819. Secretion of Riboflavin (RIBFLVte)
   ATP [cytosol] + H2O [cytosol] + riboflavin [cytosol] => ADP [cytosol] + H+ [cytosol] + Pi [cytosol] + riboflavin [extracellular]
   Genes: SLC52A1 or SLC52A2 or ENSPPYG00000029544
   Evidence: PMID 21854757, 20463145

2820. K Transport (KHte)
   H+ [cytosol] + K+ [extracellular] <=> H+ [extracellular] + K+ [cytosol]

2821. Transport of NAD into Mitochondria (NADtm)
   NAD+ [cytosol] <=> NAD+ [mitochondria]

2822. (R)-Pantetheine Amidohydrolase (PNTEHe), EC 3.5.1.92
   H2O + pantetheine => pantothenate + cysteamine  (extracellular)

2823. Cysteamine:Oxygen Oxidoreductase, Extracellular (CYSAMOe), EC 1.13.11.19
   O2 + cysteamine => H+ + hypotaurine  (extracellular)

2824. HMR_4721
   Na+ [extracellular] + pantothenate [extracellular] => Na+ [cytosol] + pantothenate [cytosol]
   Genes: SLC5A6
   Evidence: PMID 10334869, 12603856, 17024033, 9516450

2825. Release of Pantothenate (PNTORDe)
   pantothenate [cytosol] => pantothenate [extracellular]
   Evidence: PMID 21749321

2826. HMR_8930
   ATP [cytosol] + H2O [cytosol] + 2 Na+ [extracellular] + pantothenate [extracellular] => ADP [cytosol] + H+ [cytosol] + 2 Na+ [cytosol] + pantothenate [cytosol] + Pi [cytosol]
   Genes: SLC5A6

2827. Transport of (R)-Pantothenate (PNTOte)
   pantothenate [extracellular] <=> pantothenate [cytosol]

2828. HMR_9607
   2 Na+ [extracellular] + pantothenate [extracellular] => 2 Na+ [cytosol] + pantothenate [cytosol]
   Genes: SLC5A6

2829. Pantothenate Sodium Symporter Ii (PNTOt5)
   ATP [cytosol] + H2O [cytosol] + Na+ [extracellular] + pantothenate [extracellular] => ADP [cytosol] + H+ [cytosol] + Na+ [cytosol] + pantothenate [cytosol] + Pi [cytosol]
   Genes: SLC5A6
   Evidence: PMID 10329687, 10334869, 12646417, 15561972, 9516450

2830. Diphopshate Transporter, Mitochondrial (PPItm)
   PPi [cytosol] <=> PPi [mitochondria]

2831. Phosphopantetheine Adenylyltransferase, Extracellular (PTPATe), EC 2.7.7.3
   ATP + H+ + phosphopantetheine <=> PPi + dephospho-CoA  (extracellular)

2832. Transport of Ubiquinol into Lymph (Q10H2e)
   ubiquinol [cytosol] <=> ubiquinol [extracellular]
   Evidence: PMID 17482886

2833. Secretion of Sulfocysteine into Extracellular Space (SFCYSe)
   S-Sulfo-L-Cysteine [cytosol] <=> S-Sulfo-L-Cysteine [extracellular]
   Evidence: PMID 2621485

2834. Transport of Ubiquinol into Cytosol (q10h2tc)
   ubiquinol [mitochondria] <=> ubiquinol [cytosol]

2835. Transport of Ubiquinone into Mitochondria (q10tm)
   ubiquinone [cytosol] <=> ubiquinone [mitochondria]

2836. Transport of 3- (4-Hydroxyphenyl)Pyruvate (34HPPte)
   4-hydroxyphenylpyruvate [extracellular] <=> 4-hydroxyphenylpyruvate [cytosol]

2837. HMR_6781
   4-hydroxyphenylpyruvate [cytosol] + H+ [cytosol] <=> 4-hydroxyphenylpyruvate [mitochondria] + H+ [mitochondria]

2838. Transport of 3-Methyl-2-Oxobutanoate (3MOBte)
   3-methyl-2-oxobutyrate [extracellular] <=> 3-methyl-2-oxobutyrate [cytosol]

2839. HMR_3746
   3-methyl-2-oxobutyrate [cytosol] <=> 3-methyl-2-oxobutyrate [mitochondria]

2840. 3-Methyl-2-Oxobutanoate Mitochondrial Transport via Proton Symport (3MOBt2im)
   3-methyl-2-oxobutyrate [cytosol] + H+ [cytosol] => 3-methyl-2-oxobutyrate [mitochondria] + H+ [mitochondria]
   Evidence: PMID 8428987

2841. Transport of 3-Methyl-2-Oxopentanoate (3MOPte)
   2-oxo-3-methylvalerate [extracellular] <=> 2-oxo-3-methylvalerate [cytosol]

2842. HMR_8093
   2-oxo-3-methylvalerate [cytosol] + H+ [cytosol] => 2-oxo-3-methylvalerate [mitochondria] + H+ [mitochondria]

2843. Transport of 4-Methyl-2-Oxopentanoate (4MOPte)
   4-methyl-2-oxopentanoate [extracellular] <=> 4-methyl-2-oxopentanoate [cytosol]

2844. HMR_8099
   4-methyl-2-oxopentanoate [cytosol] + H+ [cytosol] => 4-methyl-2-oxopentanoate [mitochondria] + H+ [mitochondria]

2845. Transport of 5-S-Methyl-5-Thioadenosine (5MTAte)
   5-methylthioadenosine [extracellular] <=> 5-methylthioadenosine [cytosol]

2846. Transport of 5-Oxoprolinate (5OXPROt)
   2 Na+ [extracellular] + 5-oxoproline [extracellular] <=> 5-oxoproline [cytosol] + 2 Na+ [cytosol]

2847. Transport of S-Adenosyl-L-Homocysteine (AHCYSte)
   SAH [extracellular] <=> SAH [cytosol]

2848. Transport of 5-Amino-1- (5-Phospho-D-Ribosyl)Imidazole-4-Carboxamide (AICARte), EC 1.1.1.44
   AICAR [extracellular] <=> AICAR [cytosol]

2849. Transport of Anthranilate (ANTHte)
   anthranilate [extracellular] <=> anthranilate [cytosol]

2850. Transport of N-Carbamoyl-L-Aspartate (CBASPte)
   N-carbamoyl-L-aspartate [extracellular] <=> N-carbamoyl-L-aspartate [cytosol]

2851. Transport of Glyceraldehyde (GLYALDtr)
   Na+ [extracellular] + glyceraldehyde [extracellular] <=> glyceraldehyde [cytosol] + Na+ [cytosol]

2852. Transport of 3-Hydroxyanthranilate (3ANTHRNtr)
   3-hydroxyanthranilate [extracellular] <=> 3-hydroxyanthranilate [cytosol]

2853. Transport of 2-Phospho-D-Glycerate (2PGtr)
   2-phospho-D-glycerate [extracellular] <=> 2-phospho-D-glycerate [cytosol]

2854. Transport of Choline Phosphate (CHOLPtr)
   phosphocholine [extracellular] <=> phosphocholine [cytosol]

2855. HMR_8244
   phosphocholine [cytosol] <=> phosphocholine [lysosome]

2856. HMR_8243
   phosphocholine [cytosol] <=> phosphocholine [Golgi apparatus]

2857. Choline Phosphate Intracellular Transport (CHOLPtn)
   phosphocholine [cytosol] <=> phosphocholine [nucleus]

2858. Transport of Cystine (CYST_Ltr)
   L-cystathionine [extracellular] <=> L-cystathionine [cytosol]

2859. HMR_3921
   L-cystathionine [cytosol] <=> L-cystathionine [mitochondria]

2860. Transport of dCMP (DCMPtr)
   dCMP [extracellular] <=> dCMP [cytosol]

2861. HMR_8490
   dCMP [cytosol] <=> dCMP [lysosome]

2862. DCMPtm
   dCMP [mitochondria] <=> dCMP [cytosol]

2863. Transport of Dimethylglycine (DMGLYtr)
   dimethylglycine [extracellular] <=> dimethylglycine [cytosol]

2864. HMR_8438
   dimethylglycine [cytosol] <=> dimethylglycine [mitochondria]

2865. Transport of Fumarate (FUMtr)
   fumarate [extracellular] <=> fumarate [cytosol]

2866. Transport of Glycerophosphocholine (G3PCtr)
   sn-glycerol-3-PC [extracellular] <=> sn-glycerol-3-PC [cytosol]

2867. Transport of D-Glucuronate (GLCURtr)
   glucuronate [extracellular] <=> glucuronate [cytosol]

2868. HMR_8887
   glucuronate [cytosol] + H+ [cytosol] <=> glucuronate [lysosome] + H+ [lysosome]
   Genes: SLC17A5

2869. HMR_8886
   glucuronate [cytosol] => glucuronate [endoplasmic reticulum]

2870. Transport of Xanthine (XANtr)
   xanthine [extracellular] <=> xanthine [cytosol]

2871. HMR_4647
   xanthine [cytosol] <=> xanthine [peroxisome]

2872. Transport of XMP (XMPtr)
   xanthosine-5-phosphate [extracellular] <=> xanthosine-5-phosphate [cytosol]

2873. Transport of Xanthosine (XTSNtr)
   xanthosine [extracellular] <=> xanthosine [cytosol]

2874. Transport of 3-Phospho-D-Glycerate (3PGtr)
   3-phospho-D-glycerate [extracellular] <=> 3-phospho-D-glycerate [cytosol]

2875. HMR_4367
   3-phospho-D-glycerate [cytosol] <=> 3-phospho-D-glycerate [mitochondria]
   Evidence: PMID 4358819

2876. Transport of UDP-Glucuronate (UDPGLCURtr)
   UDP-glucuronate [extracellular] <=> UDP-glucuronate [cytosol]

2877. HMR_7568, EC 2.4.1.212
   UDP-glucuronate [cytosol] + UDP-N-acetylglucosamine [cytosol] => 2 H+ [cytosol] + hyaluronan biosynthesis, precursor 1 [extracellular] + 2 UDP [cytosol]
   Genes: HAS3 or HAS1 or HAS2

2878. HMR_7569, EC 2.4.1.212
   hyaluronan biosynthesis, precursor 1 [extracellular] + UDP-glucuronate [cytosol] + UDP-N-acetylglucosamine [cytosol] => 2 H+ [cytosol] + hyaluronate [extracellular] + 2 UDP [cytosol]
   Genes: HAS3 or HAS1 or HAS2

2879. HMR_7570
   hyaluronate [extracellular] => hyaluronate [lysosome]

2880. Transport of IMP (IMPtr)
   IMP [extracellular] <=> IMP [cytosol]

2881. Transport of Glycerophosphoric Acid (GLYC3tr)
   sn-glycerol-3-phosphate [extracellular] <=> sn-glycerol-3-phosphate [cytosol]

2882. HMR_6389
   Pi [mitochondria] + sn-glycerol-3-phosphate [cytosol] => Pi [cytosol] + sn-glycerol-3-phosphate [mitochondria]
   Genes: SLC37A1
   Evidence: PMID 12811562

2883. HMR_8891
   sn-glycerol-3-phosphate [cytosol] => sn-glycerol-3-phosphate [mitochondria]

2884. HMR_5414
   sn-glycerol-3-phosphate [cytosol] <=> sn-glycerol-3-phosphate [peroxisome]
   Evidence: PMID 17045662

2885. Formation of Glycerol-3-Phosphate (GLYC2P3Pc), EC 3.1.1.4
   Glycerol 2-Phosphate <=> sn-glycerol-3-phosphate  (cytosol)
   Evidence: PMID 182119, 3829393

2886. Transport of Nicotinate D-Ribonucleotide (NICRNtr)
   nicotinate ribonucleotide [extracellular] <=> nicotinate ribonucleotide [cytosol]

2887. HMR_4275
   nicotinate ribonucleotide [cytosol] <=> nicotinate ribonucleotide [nucleus]

2888. Transport of Orotidylic Acid (OROT5Ptr)
   orotidine-5-phosphate [extracellular] <=> orotidine-5-phosphate [cytosol]

2889. Transport of L-Arginosuccinic Acid (ARGSUCte)
   argininosuccinate [cytosol] => argininosuccinate [extracellular]

2890. Transport of Azelaic Acid (C08261, Azelate), Extracellular (C08261te)
   azelaic acid [cytosol] <=> azelaic acid [extracellular]

2891. Secretion of 3-Methyl-Thio-Propionate (3MTPte), EC 3.1.1.3
   3-Methyl-Thio-Propionate [cytosol] => 3-Methyl-Thio-Propionate [extracellular]
   Evidence: PMID 3899101, 3085650, 1770796, 3689352

2892. Transport of Phenyl Lactate (PHLACHt), EC 3.1.1.4
   H+ [cytosol] + Phenyllactate [cytosol] <=> H+ [extracellular] + Phenyllactate [extracellular]

2893. Transport of 21-Hydroxypregnenolone, Active Transport (21HPRGNLONEt1), EC 3.1.1.4
   21-hydroxypregnenolone [cytosol] + ATP [cytosol] + H2O [cytosol] => ADP [cytosol] + H+ [cytosol] + Pi [cytosol] + 21-hydroxypregnenolone [extracellular]

2894. Transport of 21-Hydroxypregnenolone, Diffusion (21HPRGNLONEt2), EC 3.1.1.4
   21-hydroxypregnenolone [cytosol] <=> 21-hydroxypregnenolone [extracellular]

2895. Transport of 3- (4-Hydroxyphenyl)Lactate (34HPLte), EC 3.1.1.4
   4-hydroxyphenyllactate [cytosol] + H+ [cytosol] <=> H+ [extracellular] + 4-hydroxyphenyllactate [extracellular]

2896. Transport of 3- (3-Hydroxy-Phenyl)Propionate Hydroxy Derivative Glucuronide into Urine (3HPPNOHGLUCte), EC 3.1.1.4
   3-(3-Hydroxy-Phenyl)Propionate Hydroxy Derivative Glucuronide [cytosol] <=> 3-(3-Hydroxy-Phenyl)Propionate Hydroxy Derivative Glucuronide [extracellular]
   Evidence: PMID 11375750

2897. Transpot of 3-Hydroxypropionate (3HPPt), EC 3.1.1.4
   hydracrylate [cytosol] <=> hydracrylate [extracellular]

2898. Transport of 3-Methoxytyramine, Diffusion (3MOXTYRt), EC 3.1.1.4
   3-methoxytyramine [cytosol] <=> 3-methoxytyramine [extracellular]

2899. Transport of 3-Ureidoisobutyrate, Diffusion (3UIBtd), EC 3.1.1.4
   3-ureidoisobutyrate [cytosol] <=> 3-ureidoisobutyrate [extracellular]

2900. Diffusion of 4-Acetamidobutanoate (4AABUTNt), EC 3.1.1.4
   4-acetamidobutanoate [extracellular] <=> 4-acetamidobutanoate [cytosol]

2901. Transport of 4- (Trimethylammonio)Butanoate, Sodium Symport (4TMEABUTNt1), EC 3.1.1.4
   gamma-butyrobetaine [cytosol] + Na+ [cytosol] <=> Na+ [extracellular] + gamma-butyrobetaine [extracellular]

2902. Transport of 4- (Trimethylammonio)Butanoate, Proton Symport (4TMEABUTNt2), EC 3.1.1.4
   gamma-butyrobetaine [cytosol] + H+ [cytosol] <=> H+ [extracellular] + gamma-butyrobetaine [extracellular]

2903. Transport of 5, 6-Dihydrouracil, Sodium Symport (56DURAt), EC 3.1.1.4
   5,6-Dihydrouracil [cytosol] + Na+ [cytosol] <=> Na+ [extracellular] + 5,6-Dihydrouracil [extracellular]

2904. Transport of 5, 6-Dihydrouracil, Diffusion (56DURAtd), EC 3.1.1.4
   5,6-Dihydrouracil [cytosol] <=> 5,6-Dihydrouracil [extracellular]

2905. Transport of 5(S)-HPETE, Active Transport (5HPETATP), EC 3.1.1.4
   5(S)-HPETE [cytosol] + ATP [cytosol] + H2O [cytosol] => ADP [cytosol] + H+ [cytosol] + Pi [cytosol] + 5(S)-HPETE [extracellular]
   Evidence: PMID 9831619, 5555776, 23104810

2906. Transport of 5(S)-HPETE, Diffusion (5HPETtd), EC 3.1.1.4
   5(S)-HPETE [cytosol] <=> 5(S)-HPETE [extracellular]

2907. D-Arabitol Transport via Diffusion (ABT_Dt), EC 3.1.1.4
   D-Arabitol [extracellular] <=> D-Arabitol [cytosol]

2908. D-Arabitol Transport in via Proton Symporter (ABT_Dt2), EC 3.1.1.4
   H+ [extracellular] + D-Arabitol [extracellular] <=> H+ [cytosol] + D-Arabitol [cytosol]

2909. Transport of N-Acetyl-L-Glutamate, Diffusion (ACGLUtd), EC 3.1.1.4
   N-acetyl-L-glutamate [cytosol] <=> N-acetyl-L-glutamate [extracellular]

2910. Intra-Cellular Transport of Acetyl-Glycine (ACGLYtc), EC 3.1.1.4
   Acetyl-Glycine [mitochondria] <=> Acetyl-Glycine [cytosol]
   Evidence: PMID 24816252

2911. Extracellular Transport of Acetyl-Glycine (ACGLYte), EC 3.1.1.4
   Acetyl-Glycine [cytosol] <=> Acetyl-Glycine [extracellular]
   Evidence: PMID 24816252

2912. Intracellular Transport of Acetyl-Lysine (ACLYStm), EC 3.1.1.4
   Acetyl-L-Lysine [mitochondria] <=> Acetyl-L-Lysine [cytosol]

2913. Transport of Acetyl-Lysine, Extracellular (ACLYSt), EC 3.1.1.4
   Acetyl-L-Lysine [cytosol] <=> Acetyl-L-Lysine [extracellular]

2914. Diffusion of N(2)-Acetyl-L-Ornithine (ACORNt), EC 3.1.1.4
   N-acetylornithine [cytosol] <=> N-acetylornithine [extracellular]

2915. Intra-Cellular Transport of Acetyl-Threonine (ACTHRtc), EC 3.1.1.4
   Acetyl-Threonine [mitochondria] <=> Acetyl-Threonine [cytosol]
   Evidence: PMID 24816252

2916. Extracellular Transport of Acetyl-Threonine (ACTHRte), EC 3.1.1.4
   Acetyl-Threonine [cytosol] <=> Acetyl-Threonine [extracellular]
   Evidence: PMID 24816252

2917. Transport of Adipic Acid, Diffusion (ADPACtd), EC 3.1.1.4
   Adipic Acid [cytosol] <=> Adipic Acid [extracellular]

2918. Secretion of 2-Hydroxyadipic Acid (ADPOHt), EC 3.1.1.4
   2-Hydroxyadipic Acid [cytosol] <=> 2-Hydroxyadipic Acid [extracellular]

2919. Transport of Allantoin (ALLTNt), EC 3.1.1.4
   allantoin [cytosol] <=> allantoin [extracellular]

2920. Transport of S-Adenosyl-L-Methionine, Paracellular Transport (AMETt), EC 3.1.1.4
   SAM [cytosol] <=> SAM [extracellular]
   Evidence: PMID 15901349

2921. Secretion of 19-Hydroxyandrost-4-Ene-3, 17-Dione (AND19ONEt), EC 3.1.2.2
   19-Hydroxyandrost-4-Ene-3,17-Dione [cytosol] <=> 19-Hydroxyandrost-4-Ene-3,17-Dione [extracellular]

2922. Transport of Biliverdin (BILIVERDt), EC 3.1.2.2
   biliverdin [cytosol] + Na+ [cytosol] <=> Na+ [extracellular] + biliverdin [extracellular]

2923. (S)-2-Aminobutanoate (C02356t), EC 3.1.2.2
   (S)-2-aminobutanoate [cytosol] <=> (S)-2-aminobutanoate [extracellular]

2924. Transport of N-Acetylmethionine, Extracellular (C02712te), EC 3.1.4.2
   Na+ [cytosol] + N-acetylmethionine [cytosol] <=> Na+ [extracellular] + N-acetylmethionine [extracellular]
   Genes: SLC13A3
   Evidence: PMID 15337171, 21554324

2925. Transport of N-Acetylmethionine, Intracellular (C02712tm), EC 3.5.1.17
   N-acetylmethionine [cytosol] <=> N-acetylmethionine [mitochondria]
   Evidence: PMID 15337171, 21554324

2926. Transport of Lithocholate, Intracellular (C03990tr)
   lithocholate [endoplasmic reticulum] <=> lithocholate [cytosol]

2927. Transport of Lithocholate, Active Transport (C03990ATP), EC 6.3.2.11
   ATP [cytosol] + H2O [cytosol] + lithocholate [cytosol] => ADP [cytosol] + H+ [cytosol] + lithocholate [extracellular] + Pi [cytosol]
   Genes: ABCC11 or ABCC3 or ABCB11
   Evidence: PMID 19498215

2928. Transport of Lithocholate, Sodium Symport (C03990t)
   lithocholate [cytosol] + Na+ [cytosol] <=> lithocholate [extracellular] + Na+ [extracellular]
   Genes: SLC10A1
   Evidence: PMID 19498215

2929. Transport of Lithocholate, Intracellular (C03990tx)
   lithocholate [peroxisome] <=> lithocholate [cytosol]

2930. Transport of Deoxycholate (C04483t1)
   3alpha,12alpha-dihydroxy-5beta-cholanate [cytosol] + ATP [cytosol] + H2O [cytosol] => ADP [cytosol] + H+ [cytosol] + Pi [cytosol] + 3alpha,12alpha-dihydroxy-5beta-cholanate [extracellular]
   Genes: ABCC11 or ABCC3 or ABCB11

2931. Transport of 13(S)-HPODE, Active (C04717ATP)
   13(S)-HPODE [cytosol] + ATP [cytosol] + H2O [cytosol] => ADP [cytosol] + H+ [cytosol] + Pi [cytosol] + 13(S)-HPODE [extracellular]
   Evidence: PMID 9831619, 5555776, 23104810

2932. Transport of 13(S)-HPODE, Diffusion (C04717td)
   13(S)-HPODE [cytosol] <=> 13(S)-HPODE [extracellular]

2933. Transport of 5(S)-HETE, Active Transport (C04805ATP)
   5(S)-HETE [cytosol] + ATP [cytosol] + H2O [cytosol] => ADP [cytosol] + H+ [cytosol] + Pi [cytosol] + 5(S)-HETE [extracellular]
   Evidence: PMID 9831619, 5555776, 23104810

2934. Transport of 5(S)-HETE, Diffusion (C04805td)
   5(S)-HETE [cytosol] <=> 5(S)-HETE [extracellular]

2935. Transport of Taurodeoxycholate (C05463t1)
   ATP [cytosol] + H2O [cytosol] + taurodeoxycholate [cytosol] => ADP [cytosol] + H+ [cytosol] + Pi [cytosol] + taurodeoxycholate [extracellular]
   Genes: ABCC11 or ABCC3 or ABCB11

2936. Transport of Prostaglandin A2, Intracellular (C05953tm)
   prostaglandin A2 [mitochondria] <=> prostaglandin A2 [cytosol]

2937. Transport of Prostaglandin A2, Intracellular (C05953tr)
   prostaglandin A2 [endoplasmic reticulum] <=> prostaglandin A2 [cytosol]

2938. Transport of Lipoxin A4, Proton Symport (C06314t)
   H+ [cytosol] + lipoxin A4 [cytosol] <=> H+ [extracellular] + lipoxin A4 [extracellular]
   Evidence: PMID 7810593

2939. Transport of Lipoxin B4, Proton Symport (C06315t)
   H+ [cytosol] + lipoxin B4 [cytosol] <=> H+ [extracellular] + lipoxin B4 [extracellular]
   Evidence: PMID 7810593

2940. Transport of Prostaglandin E3, Intracellular (C06439tn)
   prostaglandin E3 [nucleus] <=> prostaglandin E3 [cytosol]

2941. Transport of Anandamide, Diffusion (C11695td)
   anandamide [cytosol] <=> anandamide [extracellular]
   Evidence: PMID 15979096, 15930521

2942. Transport of 5, 6-EET, Active Transport (C14768ATP)
   5,6-EET [cytosol] + ATP [cytosol] + H2O [cytosol] => ADP [cytosol] + H+ [cytosol] + Pi [cytosol] + 5,6-EET [extracellular]
   Evidence: PMID 9831619, 5555776, 23104810

2943. Transport of 5, 6-EET, Diffusion (C14768td)
   5,6-EET [cytosol] <=> 5,6-EET [extracellular]

2944. Transport of 8, 9-EET, Diffusion (C14769td1)
   8,9-EET [cytosol] <=> 8,9-EET [extracellular]

2945. Transport of 8, 9-EET, Active Transport (C14769td2)
   8,9-EET [cytosol] + ATP [cytosol] + H2O [cytosol] => ADP [cytosol] + H+ [cytosol] + Pi [cytosol] + 8,9-EET [extracellular]
   Evidence: PMID 9831619, 5555776, 23104810

2946. Transport of 9 (10)-Epome, Active Transport (C14825ATP)
   9(10)-EpOME [cytosol] + ATP [cytosol] + H2O [cytosol] => ADP [cytosol] + H+ [cytosol] + Pi [cytosol] + 9(10)-EpOME [extracellular]
   Evidence: PMID 9831619, 5555776, 23104810

2947. Transport of 9 (10)-Epome, Diffusion (C14825td)
   9(10)-EpOME [cytosol] <=> 9(10)-EpOME [extracellular]

2948. Transport of 12 (13)-Epome, FATP (C14826ATP)
   12(13)-EpOME [cytosol] + ATP [cytosol] + H2O [cytosol] => ADP [cytosol] + H+ [cytosol] + Pi [cytosol] + 12(13)-EpOME [extracellular]
   Evidence: PMID 9831619, 5555776, 23104810

2949. Transport of 12 (13)-Epome, Diffusion (C14826td)
   12(13)-EpOME [cytosol] <=> 12(13)-EpOME [extracellular]

2950. Transport of 6-Oxo-Prostaglandin F1Alpha, Intracellular (CE0955tr)
   6-oxo-prostaglandin F1alpha [endoplasmic reticulum] <=> 6-oxo-prostaglandin F1alpha [cytosol]

2951. Transport of 5Beta-Cholestane-3Alpha, 7Alpha, 12Alpha, 24S, 25-Pentol, Active Transport (CE1273t1)
   ATP [cytosol] + H2O [cytosol] + 5beta-cholestane-3alpha,7alpha,12alpha,24s,25-pentol [cytosol] => ADP [cytosol] + H+ [cytosol] + Pi [cytosol] + 5beta-cholestane-3alpha,7alpha,12alpha,24s,25-pentol [extracellular]
   Genes: ABCC11 or ABCC3 or ABCB11

2952. Active Transport of 8-Dehydrocholesterol (CE1297t)
   ATP [cytosol] + H2O [cytosol] + 8-Dehydrocholesterol [cytosol] => ADP [cytosol] + H+ [cytosol] + Pi [cytosol] + 8-Dehydrocholesterol [extracellular]

2953. Transport of 8-Dehydrocholesterol, Diffusion (CE1297td)
   8-Dehydrocholesterol [cytosol] <=> 8-Dehydrocholesterol [extracellular]

2954. Transport of Acetyl-Alanine (CE1554t)
   N-acetyl-L-alanine [cytosol] <=> N-acetyl-L-alanine [extracellular]

2955. Transport of N-Acetyl-L-Asparagine (CE1556td)
   N-acetyl-L-asparagine [cytosol] <=> N-acetyl-L-asparagine [extracellular]

2956. Transport for Beta-Hydroxy-Beta-Methylbutyrate (CE2028t)
   beta-hydroxy-beta-methylbutyrate [cytosol] <=> beta-hydroxy-beta-methylbutyrate [extracellular]

2957. Transport of 6-Trans-Leukotriene B4, Active Transport (CE2445t)
   6-trans-LTB4 [cytosol] + ATP [cytosol] + H2O [cytosol] => ADP [cytosol] + H+ [cytosol] + Pi [cytosol] + 6-trans-LTB4 [extracellular]
   Evidence: PMID 7966417

2958. Transport of (8Z, 11Z, 14Z)-Eicosatrienoic Acid, Active Transport (CE2516t)
   ATP [cytosol] + H2O [cytosol] + (8Z,11Z,14Z)-Eicosatrienoic Acid [cytosol] => ADP [cytosol] + H+ [cytosol] + Pi [cytosol] + (8Z,11Z,14Z)-Eicosatrienoic Acid [extracellular]
   Evidence: PMID 24653705, 9831619, 5555776, 23104810

2959. Transport of Cis, Cis-11, 14-Eicosadienoyl Coenzyme A, Active Transport (CE4843t)
   ATP [cytosol] + H2O [cytosol] + Cis,Cis-11,14-Eicosadienoic Acid [cytosol] => ADP [cytosol] + H+ [cytosol] + Pi [cytosol] + Cis,Cis-11,14-Eicosadienoic Acid [extracellular]
   Evidence: PMID 24653705, 9831619, 5555776, 23104810

2960. Transport of Cis, Cis-11, 14-Eicosadienoyl Coenzyme A, Diffusion (CE4843td)
   Cis,Cis-11,14-Eicosadienoic Acid [cytosol] <=> Cis,Cis-11,14-Eicosadienoic Acid [extracellular]

2961. Transport of Androsterone Sulfate (CE6031t)
   androsterone sulfate [cytosol] <=> androsterone sulfate [extracellular]
   Evidence: PMID 20649839, 16317684

2962. Transport of 5, 12, 20-Trihete, Active Transport (CE6247t)
   5,12,20-TriHETE [cytosol] + ATP [cytosol] + H2O [cytosol] => ADP [cytosol] + H+ [cytosol] + Pi [cytosol] + 5,12,20-TriHETE [extracellular]
   Evidence: PMID 7966417

2963. Transport of Leukotriene B5, Active Transport (CE7083t)
   ATP [cytosol] + H2O [cytosol] + leukotriene B5 [cytosol] => ADP [cytosol] + H+ [cytosol] + Pi [cytosol] + leukotriene B5 [extracellular]
   Evidence: PMID 7966417

2964. Intracellular Transport of Cortisone (CORTSNti)
   cortisone [endoplasmic reticulum] <=> cortisone [cytosol]
   Evidence: PMID 20649839, 16317684

2965. Extracellular Transport of Cortisone (CORTSNt)
   cortisone [cytosol] <=> cortisone [extracellular]
   Evidence: PMID 20649839, 16317684

2966. Transport of Dodecanedioic Acid by FATP (DODECANACt)
   ATP [cytosol] + H2O [cytosol] + Dodecanedioic Acid [cytosol] => ADP [cytosol] + H+ [cytosol] + Pi [cytosol] + Dodecanedioic Acid [extracellular]
   Evidence: PMID 24653705, 9831619, 5555776, 23104810

2967. Transport of Dodecanedioic Acid by Diffusion (DODECANACtd)
   Dodecanedioic Acid [cytosol] <=> Dodecanedioic Acid [extracellular]

2968. Transport of N-Formimidoyl-L-Glutamate (FORGLUt)
   N-formimino-L-glutamate [cytosol] <=> N-formimino-L-glutamate [extracellular]

2969. Transport of Galactitol (GALTt)
   galactitol [cytosol] <=> galactitol [extracellular]

2970. Transport of Glycerol-2-Phosphate (GLYC2Pte)
   2 H+ [cytosol] + Glycerol 2-Phosphate [cytosol] <=> 2 H+ [extracellular] + Glycerol 2-Phosphate [extracellular]

2971. Transport of Hexadecanediocacid by FATP (HEXDIACATP)
   ATP [cytosol] + H2O [cytosol] + Hexadecanediocacid [cytosol] => ADP [cytosol] + H+ [cytosol] + Pi [cytosol] + Hexadecanediocacid [extracellular]
   Evidence: PMID 24653705, 9831619, 5555776, 23104810

2972. Transport of Hexadecanediocacid by Diffusion (HEXDIACtd)
   Hexadecanediocacid [cytosol] <=> Hexadecanediocacid [extracellular]
   Evidence: PMID 10331655, 11478366

2973. Transport of Homogentisate (HGENTISt)
   homogentisate [cytosol] <=> homogentisate [extracellular]

2974. Transport of Homocitrulline (HMCRNt)
   Homocitrulline [cytosol] <=> Homocitrulline [extracellular]

2975. 3- (3-Hydroxyphenyl)Propionate Transport via Proton Symport, Reversible into Caco 2 Cells (HPPPNte)
   H+ [extracellular] + 3-(3-Hydroxy-Phenyl)Propionate [extracellular] <=> H+ [cytosol] + 3-(3-Hydroxy-Phenyl)Propionate [cytosol]
   Evidence: PMID 15479001, 12663291, 12739169

2976. Transport of Hexanoate, Peroxisome (HXCOAtx)
   hexanoyl-CoA [peroxisome] <=> hexanoyl-CoA [cytosol]

2977. HMR_0169
   hexanoyl-CoA [cytosol] <=> hexanoyl-CoA [mitochondria]
   Genes: DBI

2978. Transport of Hexanoate, Cytosol (HXCOAte)
   hexanoyl-CoA [cytosol] <=> hexanoyl-CoA [extracellular]

2979. Transport of W-Carboxy Leukotriene B4, Active Transport (LEUKTRB4WCOOHt)
   20-COOH-LTB4 [cytosol] + ATP [cytosol] + H2O [cytosol] => ADP [cytosol] + H+ [cytosol] + Pi [cytosol] + 20-COOH-LTB4 [extracellular]
   Evidence: PMID 7966417

2980. Transport of W-Hydroxyl Leukotriene B4, Intracellular Transport (LEUKTRB4WOHtr)
   20-OH-LTB4 [endoplasmic reticulum] + ATP [endoplasmic reticulum] + H2O [endoplasmic reticulum] => 20-OH-LTB4 [cytosol] + ADP [endoplasmic reticulum] + H+ [endoplasmic reticulum] + Pi [endoplasmic reticulum]
   Evidence: PMID 7966417

2981. Transport of W-Hydroxyl Leukotriene B4, Active Transport (LEUKTRB4WOHt)
   20-OH-LTB4 [cytosol] + ATP [cytosol] + H2O [cytosol] => ADP [cytosol] + H+ [cytosol] + Pi [cytosol] + 20-OH-LTB4 [extracellular]
   Evidence: PMID 7966417

2982. Transport of L-Pipecolic Acid by Sodium Symport, Extracellular (LPIPECOLt)
   Na+ [cytosol] + L-pipecolate [cytosol] <=> Na+ [extracellular] + L-pipecolate [extracellular]
   Evidence: PMID 7464982

2983. Transport of L-Pipecolic Acid by Sodium Symport, Intracellular (LPIPECOLtx)
   Na+ [cytosol] + L-pipecolate [cytosol] <=> L-pipecolate [peroxisome] + Na+ [peroxisome]
   Evidence: PMID 7464982

2984. Transport of Lathosterol, Energy Dependant (LTHSTRLABCt)
   ATP [cytosol] + H2O [cytosol] + lathosterol [cytosol] => ADP [cytosol] + H+ [cytosol] + Pi [cytosol] + lathosterol [extracellular]

2985. Transport of Lathosterol, Diffusion (LTHSTRLt)
   lathosterol [cytosol] <=> lathosterol [extracellular]

2986. Transport of (R)-Mevalonate (MEV_Rt)
   (R)-mevalonate [cytosol] <=> (R)-mevalonate [extracellular]
   Evidence: PMID 3643925

2987. Transport of N- (Omega)-Hydroxyarginine, Diffusion (NWHARGtd)
   N-(omega)-hydroxyarginine [cytosol] <=> N-(omega)-hydroxyarginine [extracellular]

2988. Transport of Phenylacetate by Diffusion (pac)
   phenylacetate [cytosol] <=> phenylacetate [extracellular]

2989. Transport of Erythro-5-Hydroxy-L-Lysinium, Diffusion (PCOLLG5HLYStd)
   L-hydroxylysine [cytosol] <=> L-hydroxylysine [extracellular]

2990. Transport of O-Phospho-L-Serine, Diffusion (PSERtr)
   3-phosphoserine [cytosol] <=> 3-phosphoserine [extracellular]

2991. Transport of L-Saccharopinate, Intracellular (SACCRP_Lte)
   saccharopine [cytosol] <=> saccharopine [mitochondria]

2992. Transport of L-Saccharopinate, Extracellular (SACCRP_Ltm)
   saccharopine [cytosol] <=> saccharopine [extracellular]

2993. Transport of Sebacic Acid by Diffusion (SEBACIDtd)
   Sebacicacid [cytosol] <=> Sebacicacid [extracellular]

2994. Transport of Suberic Acid by Diffusion (SUBEACtd)
   Suberic Acid [cytosol] <=> Suberic Acid [extracellular]

2995. Transport of Cis-5, 8-Tetradecadienoic Acid, Active Transport (TETDECA511ACt)
   ATP [cytosol] + H2O [cytosol] + Cia-5,8, Tetradecadienoic Acid [cytosol] => ADP [cytosol] + H+ [cytosol] + Pi [cytosol] + Cia-5,8, Tetradecadienoic Acid [extracellular]
   Evidence: PMID 24653705, 9831619, 5555776, 23104810

2996. Transport of Cis-5, 8-Tetradecadienoic Acid, Diffusion (TETDECA511ACtd)
   Cia-5,8, Tetradecadienoic Acid [cytosol] <=> Cia-5,8, Tetradecadienoic Acid [extracellular]